A KEGG organism pathway
Organism: Buttiauxella selenatireducens (Prokaryotes > Bacteria > Enterobacteria > Buttiauxella)
The steps and any description are KEGG's general ones. This genome's genes are matched to them by orthology.
Only part of this genome's gene assignments is listed here.

[Reactions]
Links L-2,4-Diaminobutanoate and 1,3-Diaminopropane. L-2,4-Diaminobutanoate <=> 1,3-Diaminopropane + CO2 (R07650, EC 4.1.1.86). Catalysed by L-2,4-diaminobutyrate decarboxylase: RHD99_12260.

Name of this pathway: Biosynthesis of various siderophores - Buttiauxella selenatireducens
KEGG pathway bsel00975
Class: Metabolism > Biosynthesis of other secondary metabolites
